Pyridoxal phosphate biosynthesis in Pelodictyon luteolum DSM 273

Genome GCF_000012485.1 (Chlorobiota); 3 of 8 orthologous groups present.

- dxs, Deoxyxylulose-5-phosphate synthase (COG1154; EC 2.2.1.7): PLUT_RS02335 (WP_011357213.1, 632 aa)
- pdxA, 4-hydroxy-L-threonine phosphate dehydrogenase PdxA (COG1995; EC 1.1.1.262): PLUT_RS03015 (WP_011357337.1, 338 aa)
- pdxJ, Pyridoxine 5'-phosphate synthase PdxJ (COG0854; EC 2.6.99.2): PLUT_RS02315 (WP_011357209.1, 235 aa)
Not found in this genome: PdxB (COG1052), pdxK (COG2240), pdxH (COG0259), SNZ1 (COG0214), SNZ2 (COG0311)
